# Influenza A - Parus major (Great Tit)
KEGG pathway pmaj05164
Organism: Parus major (Great Tit) (Eukaryotes > Animals > Birds > Passeriformes)
Derived from the reference map by orthology, which does not show that the pathway is active here.
Class: Human Diseases > Infectious disease: viral

Interactions and regulation (reference wiring, genes placed by orthology):
  Key: -> activation, -| inhibition, => induced expression, =| repressed expression, --- binding, -+- dissociation, ..> indirect effect, -/- lost interaction, ... state change.
  TRIM25 -> RIGI (ubiquitination)
  RIGI -> MAVS
  MAVS -> CHUK/IKBKB/IKBKG (indirect effect)
  MAVS -> TRAF3
  CHUK/IKBKB/IKBKG phosphorylates NFKBIA
  NFKBIA -+- NFKB1
  NFKB1 => 107213896 [IL1B]; IL6; IL12B/107202840 [IL12B]; 107203241 [IL8]/107203242 [IL8]/107203243 [IL8]; 107215808 [IFNA]
  TRAF3 -> the complex of TBK1 + IKBKE
  DNAJC3 -| EIF2AK2
  EIF2AK2 phosphorylates EIF2S1
  TLR4 -> TICAM1
  TICAM1 -> CHUK/IKBKB/IKBKG (indirect effect)
  TLR7/107208524 [TLR7] -> MYD88
  MYD88 -> IRAK4
  IRAK4 -> CHUK/IKBKB; CHUK
  CHUK is linked to IRF7 (relation type not given)
  IRF7 => 107215808 [IFNA]
  CHUK/IKBKB phosphorylates NFKBIA
  TLR3 -> TICAM1
  IFIH1 -> MAVS
  107215808 [IFNA] -> IFNAR1/107198545 [IFNAR2]
  IFNAR1/107198545 [IFNAR2] --- JAK1
  JAK1 -> STAT1 (phosphorylation)
  IFNG -> IFNGR1/107199716 [IFNGR2]
  IFNGR1/107199716 [IFNGR2] --- JAK1/JAK2
  JAK1/JAK2 -> STAT1 (phosphorylation)
  SOCS3 -| STAT1
  TNFSF10 -> 107205625 [TNFRSF10A_B]/107213952 [TNFRSF10A_B]
  107205625 [TNFRSF10A_B]/107213952 [TNFRSF10A_B] -> the complex of FADD + TRADD
  the complex of FADD + TRADD -> CASP8/117244691 [CASP8]
  CASP8/117244691 [CASP8] -> BID; CASP3
  BID -> BAX; BAK1
  BAK1 -> 107200910 [CYC]
  107200910 [CYC] -> CASP9
  CASP9 -> CASP3
  BAX -> 107200910 [CYC]
  PIK3R2 group (PIK3R2, PIK3R1, PIK3CA, PIK3CB, PIK3CD, 107208273 [PIK3R1_2_3]) -> Phosphatidylinositol-3,4,5-trisphosphate
  Phosphatidylinositol-3,4,5-trisphosphate -> AKT3/AKT1
  CIITA => 107198963 [MHC2]/107199337 [MHC2]/107199338 [MHC2]
  FASLG -> FAS
  FAS -> the complex of FADD + TRADD
  RSAD2 -| FDPS
  APAF1 -> CASP9
  PRKCA -> RAF1 (indirect effect)
  RAF1 -> MAP2K1/MAP2K2 (phosphorylation)
  MAP2K1/MAP2K2 -> MAPK1 (phosphorylation)

Genes:
  107202233: plasminogen-like isoform X1 [K01315; EC 3.4.21.7]
  TMPRSS2 (107207522): transmembrane protease serine 2 [K09633; EC 3.4.21.122]
  TMPRSS4 (107214476): transmembrane protease serine 4 [K09635; EC 3.4.21.-]
  PRKCB (107211235): protein kinase C beta type isoform X1 [K19662; EC 2.7.11.13]
  RNASEL (107208483): 2-5A-dependent ribonuclease isoform X1 [K01165]
  DNAJC3 (107204399): dnaJ homolog subfamily C member 3 isoform X1 [K09523]
  EIF2AK2 (107201738): interferon-induced, double-stranded RNA-activated protein kinase isoform X1 [K16195; EC 2.7.11.1]
  EIF2S1 (107206272): eukaryotic translation initiation factor 2 subunit 1 [K03237]
  TRIM25 (107212286): E3 ubiquitin/ISG15 ligase TRIM25 [K10652; EC 2.3.2.27]
  RIGI (107216072): probable ATP-dependent RNA helicase DDX58 isoform X1 [K12646; EC 5.6.2.6]
  IFIH1 (107207576): interferon-induced helicase C domain-containing protein 1 isoform X1 [K12647; EC 5.6.2.6]
  NLRX1 (107214345): NLR family member X1 [K12653]
  MAVS (107203612): mitochondrial antiviral-signaling protein [K12648]
  CHUK (107206726): inhibitor of nuclear factor kappa-B kinase subunit alpha [K04467; EC 2.7.11.10]
  IKBKB (107213912): inhibitor of nuclear factor kappa-B kinase subunit beta isoform X1 [K07209; EC 2.7.11.10]
  IKBKG (107198881): NF-kappa-B essential modulator isoform X1 [K07210]
  NFKBIA (107205249): NF-kappa-B inhibitor alpha [K04734]
  NFKB1 (107202925): nuclear factor NF-kappa-B p105 subunit isoform X1 [K02580]
  TLR3 (107202954): toll-like receptor 3 [K05401]
  TICAM1 (107215462): TIR domain-containing adapter molecule 1 [K05842]
  TRAF3 (107206012): TNF receptor-associated factor 3 isoform X1 [K03174]
  TBK1 (107204371): serine/threonine-protein kinase TBK1 [K05410; EC 2.7.11.10]
  IKBKE (107214767): inhibitor of nuclear factor kappa-B kinase subunit epsilon [K07211; EC 2.7.11.10]
  EP300 (107204429): histone acetyltransferase p300 isoform X1 [K04498; EC 2.3.1.48]
  CREBBP (107211174): CREB-binding protein isoform X1 [K04498; EC 2.3.1.48]
  TLR4 (107211898): toll-like receptor 4 [K10160]
  TLR7 (107205471): toll-like receptor 7 isoform X2 [K05404]
  107208524: toll-like receptor 7 [K05404]
  MYD88 (107200823): myeloid differentiation primary response protein MyD88 isoform X1 [K04729]
  IRAK4 (107204545): interleukin-1 receptor-associated kinase 4 isoform X1 [K04733; EC 2.7.11.1]
  IRF7 (107205854): interferon regulatory factor 7 isoform X2 [K09447]
  107213896: interleukin-1 receptor antagonist protein-like [K04519]
  IL6 (107215587): interleukin-6 [K05405]
  107202840: interleukin-12 subunit beta-like [K05425]
  IL12B (107210594): interleukin-12 subunit beta [K05425]
  107203241: interleukin-8-like [K10030]
  107203242: interleukin-8-like isoform X2 [K10030]
  107203243: interleukin-8-like [K10030]
  107215808: interferon kappa-like [K05414]
  IFNAR1 (107198759): interferon alpha/beta receptor 1 isoform X2 [K05130]
  107198545: interferon alpha/beta receptor 2-like isoform X1 [K05131]
  JAK1 (107208260): tyrosine-protein kinase JAK1 [K11217; EC 2.7.10.2]
  SOCS3 (107212347): suppressor of cytokine signaling 3 [K04696]
  STAT1 (107207405): signal transducer and activator of transcription 1-alpha/beta isoform X2 [K11220]
  107207511: interferon-induced GTP-binding protein Mx-like isoform X1 [K14754]
  ADAR (107214561): double-stranded RNA-specific adenosine deaminase isoform X1 [K12968; EC 3.5.4.37]
  PML (107209110): protein PML [K10054; EC 2.3.2.-]
  IFNG (107204252): interferon gamma [K04687]
  IFNGR1 (107202224): interferon gamma receptor 1 isoform X2 [K05132]
  107199716: uncharacterized protein LOC107199716 [K05133]
  JAK2 (107216082): tyrosine-protein kinase JAK2 isoform X1 [K04447; EC 2.7.10.2]
  CIITA (107211353): MHC class II transactivator [K08060; EC 2.7.11.1]
  107198963: class II histocompatibility antigen, B-L beta chain-like isoform X1 [K06752]
  107199337: class II histocompatibility antigen, B-L beta chain-like [K06752]
  107199338: HLA class II histocompatibility antigen, DR alpha chain [K06752]
  107214402: interleukin-18-like [K05482]
  107208273: phosphatidylinositol 3-kinase regulatory subunit gamma isoform X1 [K02649]
  PIK3R2 (107215603): phosphatidylinositol 3-kinase regulatory subunit beta [K02649]
  PIK3R1 (107216262): phosphatidylinositol 3-kinase regulatory subunit alpha isoform X1 [K02649]
  PIK3CA (107208827): phosphatidylinositol 4,5-bisphosphate 3-kinase catalytic subunit alpha isoform isoform X1 [K00922; EC 2.7.1.153]
  PIK3CB (107208852): phosphatidylinositol 4,5-bisphosphate 3-kinase catalytic subunit beta isoform [K00922; EC 2.7.1.153]
  PIK3CD (107213667): phosphatidylinositol 4,5-bisphosphate 3-kinase catalytic subunit delta isoform [K00922; EC 2.7.1.153]
  AKT3 (107201442): RAC-gamma serine/threonine-protein kinase [K04456; EC 2.7.11.1]
  AKT1 (107205807): RAC-alpha serine/threonine-protein kinase [K04456; EC 2.7.11.1]
  107214873: G1/S-specific cyclin-D3-like [K10152]
  107199280: LOW QUALITY PROTEIN: cyclin-dependent kinase 4-like [K02089; EC 2.7.11.22]
  CDK6 (107200146): cyclin-dependent kinase 6 [K02091; EC 2.7.11.22]
  TNFSF10 (107208991): tumor necrosis factor ligand superfamily member 10 [K04721]
  107205625: LOW QUALITY PROTEIN: tumor necrosis factor receptor superfamily member 26-like [K04722]
  107213952: LOW QUALITY PROTEIN: tumor necrosis factor receptor superfamily member 10B-like [K04722]
  FASLG (107207877): tumor necrosis factor ligand superfamily member 6 [K04389]
  FAS (107206851): tumor necrosis factor receptor superfamily member 6 [K04390]
  TNFRSF1A (107208773): tumor necrosis factor receptor superfamily member 1A isoform X2 [K03158]
  TRADD (107210000): tumor necrosis factor receptor type 1-associated DEATH domain protein [K03171]
  FADD (107205253): FAS-associated death domain protein [K02373]
  CASP8 (107207226): caspase-8 isoform X1 [K04398; EC 3.4.22.61]
  117244691: caspase-8-like isoform X1 [K04398; EC 3.4.22.61]
  BID (107204331): BH3-interacting domain death agonist isoform X1 [K04726]
  BAX (107199046): apoptosis regulator BAX [K02159]
  BAK1 (107215027): bcl-2 homologous antagonist/killer isoform X2 [K14021]
  VDAC1 (107210826): voltage-dependent anion-selective channel protein 1 isoform X1 [K05862]
  SLC25A6 (107201509): ADP/ATP translocase 3 [K05863]
  SLC25A4 (107203619): ADP/ATP translocase 1 [K05863]
  SLC25A5 (107203940): ADP/ATP translocase 2 [K05863]
  107200910: cytochrome c [K08738]
  APAF1 (107204470): apoptotic protease-activating factor 1 isoform X3 [K02084]
  CASP9 (107213687): caspase-9 isoform X2 [K04399; EC 3.4.22.62]
  CASP3 (107203069): caspase-3 [K02187; EC 3.4.22.56]
  CPSF4 (107211228): cleavage and polyadenylation specificity factor subunit 4 [K14404]
  CPSF4L (107212259): putative cleavage and polyadenylation specificity factor subunit 4-like protein isoform X2 [K14404]
  PABPN1L (107209617): embryonic polyadenylate-binding protein 2 [K14396]
  NXT2 (107203954): NTF2-related export protein 2 [K14285]
  HNRNPUL1 (107198994): heterogeneous nuclear ribonucleoprotein U-like protein 1 [K15047]
  RAE1 (107213369): mRNA export factor isoform X1 [K14298]
  NUP98 (107216158): nuclear pore complex protein Nup98-Nup96 [K14297]
  RSAD2 (107202551): radical S-adenosyl methionine domain-containing protein 2 [K15045]
  FDPS (107214522): farnesyl pyrophosphate synthase [K00787; EC 2.5.1.1, 2.5.1.10]
  PRKCA (107212334): protein kinase C alpha type isoform X1 [K02677; EC 2.7.11.13]
  RAF1 (107210130): RAF proto-oncogene serine/threonine-protein kinase isoform X1 [K04366; EC 2.7.11.1]
  MAP2K1 (107209483): dual specificity mitogen-activated protein kinase kinase 1 [K04368; EC 2.7.12.2]
  MAP2K2 (107215477): dual specificity mitogen-activated protein kinase kinase 2 [K04369; EC 2.7.12.2]
  MAPK1 (107211727): mitogen-activated protein kinase 1 [K04371; EC 2.7.11.24]
  107209164: actin, cytoplasmic type 5 [K05692]
  ACTB (107211173): actin, cytoplasmic 1 [K05692]
  ACTG1 (107212453): actin, cytoplasmic 2 [K05692]
  RAB11A (107209217): ras-related protein Rab-11A isoform X1 [K07904]
  107214511: ras-related protein Rab-11A-like [K07904]
  RAB11B (107215582): ras-related protein Rab-11B [K07905]
  XPO1 (107202173): exportin-1 isoform X1 [K14290]
  KPNA1 (107205983): importin subunit alpha-5 [K23940]
  KPNA7 (107211256): importin subunit alpha-8 [K15043]
  KPNA2 (107212335): importin subunit alpha-1 [K15043]
  KPNA5 (107202204): importin subunit alpha-6 [K15042]
  KPNA6 (107214073): importin subunit alpha-7 isoform X2 [K15042]
